GMP biosynthesis in Pseudonocardia alni

Class: Purine metabolism. Proteins placed by automatic annotation (unreviewed entries).

Sub-pathway: GMP from XMP (L-Gln route)
Step 1 of 1: GMP synthase (glutamine-hydrolyzing) (EC 6.3.5.2). Genes: guaA (HDA37_003915, A0A852W574)
  XMP + L-glutamine + ATP + H2O = GMP + L-glutamate + AMP + diphosphate + 2 H(+) [RHEA:11680]
